A KEGG organism pathway
Organism: Arcanobacterium hippocoleae (Prokaryotes > Bacteria > Actinomycetota > Arcanobacterium)
The steps and any description are KEGG's general ones. This genome's genes are matched to them by orthology.
Only part of this genome's gene assignments is listed here.

[Genes]
* glyA (RQN30_03565): glycine hydroxymethyltransferase [K00600; EC 2.1.2.1]

This pathway is Folate transport and metabolism - Arcanobacterium hippocoleae.
KEGG pathway ahx04981
Class: Organismal Systems > Digestive system
